L-homocysteine biosynthesis in Anopheles coluzzii

Class: Amino-acid biosynthesis. Proteins placed by automatic annotation (unreviewed entries).

Sub-pathway: L-homocysteine from S-adenosyl-L-homocysteine
Step 1 of 1: adenosylhomocysteinase (EC 3.13.2.1). Genes: ACON000719 (A0A182L6A9)
  S-adenosyl-L-homocysteine + H2O = L-homocysteine + adenosine [RHEA:21708]
